DTTP biosynthesis in Campylobacter armoricus

Class: Pyrimidine metabolism. Proteins placed by automatic annotation (unreviewed entries).

Member: thymidylate synthase (FAD) (EC 2.1.1.148). Genes: thyX (CARM_0016, A0A7L5HYN1)
  dUMP + (6R)-5,10-methylene-5,6,7,8-tetrahydrofolate + NADPH + H(+) = dTMP + (6S)-5,6,7,8-tetrahydrofolate + NADP(+) [RHEA:29043]
